Pathway: Glycolysis / Gluconeogenesis - Anaeromicropila herbilytica
KEGG pathway ahb00010
Organism: Anaeromicropila herbilytica (Prokaryotes > Bacteria > Clostridia > Anaeromicropila)
Genes are placed on KEGG's reference pathway by orthology. The organism may not use every step.
Class: Metabolism > Carbohydrate metabolism

Glycolysis is the process of converting glucose into pyruvate and generating small amounts of ATP (energy) and NADH (reducing power). It is a central pathway that produces important precursor metabolites: six-carbon compounds of glucose-6P and fructose-6P and three-carbon compounds of glycerone-P, glyceraldehyde-3P, glycerate-3P, phosphoenolpyruvate, and pyruvate. Acetyl-CoA, another important precursor metabolite, is produced by oxidative decarboxylation of pyruvate. When the enzyme genes of this pathway are examined in completely sequenced genomes, the reaction steps of three-carbon compounds from glycerone-P to pyruvate form a conserved core module, which is found in almost all organisms and which sometimes contains operon structures in bacterial genomes. Gluconeogenesis is a synthesis pathway of glucose from noncarbohydrate precursors. It is essentially a reversal of glycolysis with minor variations of alternative paths.

Glycolysis (Embden-Meyerhof pathway), glucose => pyruvate (module M00001, complete in this genome)
Step 1: alpha-D-Glucose => alpha-D-Glucose 6-phosphate. ATP + alpha-D-Glucose <=> ADP + alpha-D-Glucose 6-phosphate (R01786, EC 2.7.1.2). Catalysed by glucokinase: glcK (bsdtb5_38280).
Step 2: alpha-D-Glucose 6-phosphate <=> D-Fructose 6-phosphate (R13199, EC 5.3.1.9). Catalysed by glucose-6-phosphate isomerase: pgi (bsdtb5_42120).
Step 3: D-Fructose 6-phosphate => D-Fructose 1,6-bisphosphate. ATP + D-Fructose 6-phosphate <=> ADP + D-Fructose 1,6-bisphosphate (R00756, EC 2.7.1.11). Catalysed by 6-phosphofructokinase 1: pfkA (bsdtb5_38010); ATP-dependent phosphofructokinase / diphosphate-dependent phosphofructokinase: pfp (bsdtb5_10010), pfkA3 (bsdtb5_42030).
Step 4: D-Fructose 1,6-bisphosphate <=> Glycerone phosphate + D-Glyceraldehyde 3-phosphate (R01068, EC 4.1.2.13). Catalysed by fructose-bisphosphate aldolase, class II: bsdtb5_09140.
Step 5: Glycerone phosphate <=> D-Glyceraldehyde 3-phosphate. D-Glyceraldehyde 3-phosphate <=> Glycerone phosphate (R01015, EC 5.3.1.1). Catalysed by triosephosphate isomerase (TIM): tpiA (bsdtb5_17210).
Step 6: D-Glyceraldehyde 3-phosphate <=> 3-Phospho-D-glyceroyl phosphate. D-Glyceraldehyde 3-phosphate + Orthophosphate + NAD+ <=> 3-Phospho-D-glyceroyl phosphate + NADH + H+ (R01061, EC 1.2.1.12). Catalysed by glyceraldehyde 3-phosphate dehydrogenase (phosphorylating): gapA (bsdtb5_17190).
Step 7: 3-Phospho-D-glyceroyl phosphate <=> 3-Phospho-D-glycerate. ATP + 3-Phospho-D-glycerate <=> ADP + 3-Phospho-D-glyceroyl phosphate (R01512, EC 2.7.2.3). Catalysed by phosphoglycerate kinase: pgk (bsdtb5_17200).
Step 8: 3-Phospho-D-glycerate <=> 2-Phospho-D-glycerate. 2-Phospho-D-glycerate <=> 3-Phospho-D-glycerate (R01518, EC 5.4.2.12). Catalysed by 2,3-bisphosphoglycerate-independent phosphoglycerate mutase: gpmI (bsdtb5_17220); 2,3-bisphosphoglycerate-independent phosphoglycerate mutase: bsdtb5_09550.
Step 9: 2-Phospho-D-glycerate <=> Phosphoenolpyruvate. 2-Phospho-D-glycerate <=> Phosphoenolpyruvate + H2O (R00658, EC 4.2.1.11). Catalysed by enolase 1/2/3: eno (bsdtb5_06220), bsdtb5_33050.
Step 10: Phosphoenolpyruvate => Pyruvate. ATP + Pyruvate <=> ADP + Phosphoenolpyruvate (R00200, EC 2.7.1.40). Catalysed by pyruvate kinase: pyk (bsdtb5_17510).

Gluconeogenesis, oxaloacetate => fructose-6P (module M00003, complete in this genome)
Step 1: Oxaloacetate => Phosphoenolpyruvate. ATP + Oxaloacetate <=> ADP + Phosphoenolpyruvate + CO2 (R00341, EC 4.1.1.49). Catalysed by phosphoenolpyruvate carboxykinase (ATP): pckA (bsdtb5_00340).
Step 2: Phosphoenolpyruvate <=> 2-Phospho-D-glycerate. Reaction R00658 (eno, bsdtb5_33050), as in step 9 of module M00001.
Step 3: 2-Phospho-D-glycerate <=> 3-Phospho-D-glycerate. Reaction R01518 (gpmI, bsdtb5_09550), as in step 8 of module M00001.
Step 4: 3-Phospho-D-glycerate <=> 3-Phospho-D-glyceroyl phosphate. Reaction R01512 (pgk), as in step 7 of module M00001.
Step 5: 3-Phospho-D-glyceroyl phosphate <=> D-Glyceraldehyde 3-phosphate. Reaction R01061 (gapA), as in step 6 of module M00001.
Step 6: D-Glyceraldehyde 3-phosphate <=> Glycerone phosphate. Reaction R01015 (tpiA), as in step 5 of module M00001.
Step 7: Glycerone phosphate + D-Glyceraldehyde 3-phosphate <=> D-Fructose 1,6-bisphosphate. Reaction R01068 (bsdtb5_09140), as in step 4 of module M00001.
Step 8: D-Fructose 1,6-bisphosphate => D-Fructose 6-phosphate. D-Fructose 1,6-bisphosphate + H2O <=> D-Fructose 6-phosphate + Orthophosphate (R00762, EC 3.1.3.11). Catalysed by fructose-1,6-bisphosphatase III: fbp (bsdtb5_41350).

Further reactions
Pyruvate <=> Acetyl-CoA. 2 Reduced ferredoxin + Acetyl-CoA + CO2 + 2 H+ <=> 2 Oxidized ferredoxin + Pyruvate + CoA (R01196, EC 1.2.7.1). Catalysed by pyruvate-ferredoxin/flavodoxin oxidoreductase: nifJ1 (bsdtb5_04040), bsdtb5_16200.
alpha-D-Glucose <=> beta-D-Glucose (R01602, EC 5.1.3.3). Catalysed by aldose 1-epimerase: galM (bsdtb5_12280).
beta-D-Glucose => beta-D-Glucose 6-phosphate. ATP + beta-D-Glucose <=> ADP + beta-D-Glucose 6-phosphate (R01600, EC 2.7.1.2). Catalysed by glucokinase: glcK.
alpha-D-Glucose 6-phosphate <=> beta-D-Glucose 6-phosphate (R02739, EC 5.3.1.9). Catalysed by glucose-6-phosphate isomerase: pgi.
alpha-D-Glucose 6-phosphate <=> beta-D-Fructose 6-phosphate (R02740, EC 5.3.1.9). Catalysed by glucose-6-phosphate isomerase: pgi.
D-Fructose 6-phosphate <=> D-Fructose 1,6-bisphosphate. Diphosphate + D-Fructose 6-phosphate <=> Orthophosphate + D-Fructose 1,6-bisphosphate (R00764, EC 2.7.1.90). Catalysed by ATP-dependent phosphofructokinase / diphosphate-dependent phosphofructokinase: pfp, pfkA3.
D-Glyceraldehyde 3-phosphate => 3-Phospho-D-glycerate. D-Glyceraldehyde 3-phosphate + NADP+ + H2O <=> 3-Phospho-D-glycerate + NADPH + H+ (R01058, EC 1.2.1.9). Catalysed by glyceraldehyde-3-phosphate dehydrogenase (NADP+): gapN (bsdtb5_17280).
Pyruvate <=> Phosphoenolpyruvate. ATP + Pyruvate + Orthophosphate <=> AMP + Phosphoenolpyruvate + Diphosphate (R00206, EC 2.7.9.1). Catalysed by pyruvate, orthophosphate dikinase: ppdK (bsdtb5_36030).
(S)-Lactate <=> Pyruvate. (S)-Lactate + NAD+ <=> Pyruvate + NADH + H+ (R00703, EC 1.1.1.27). Catalysed by L-lactate dehydrogenase: ldh3_1 (bsdtb5_15830), ldh3_2 (bsdtb5_41710).
Ethanol <=> Acetaldehyde. Ethanol + NAD+ <=> Acetaldehyde + NADH + H+ (R00754, EC 1.1.1.1). Catalysed by S-(hydroxymethyl)glutathione dehydrogenase / alcohol dehydrogenase: bsdtb5_04060; acetaldehyde dehydrogenase / alcohol dehydrogenase: adhE1 (bsdtb5_43090); alcohol dehydrogenase: yiaY (bsdtb5_16030).
D-Glucose 1-phosphate <=> alpha-D-Glucose 6-phosphate (R00959, EC 5.4.2.2). Catalysed by phosphoglucomutase: bsdtb5_00770, pgm (bsdtb5_09160).
D-Glucose => alpha-D-Glucose 6-phosphate. Protein N(pi)-phospho-L-histidine + D-Glucose <=> Protein histidine + alpha-D-Glucose 6-phosphate (R02738, EC 2.7.1.199). Catalysed by sugar PTS system EIIA component: bsdtb5_26290; maltose/glucose PTS system EIICB component: bsdtb5_26300.
Salicin => Salicin 6-phosphate. Protein N(pi)-phospho-L-histidine + Salicin <=> Protein histidine + Salicin 6-phosphate (R04394, EC 2.7.1.-). Catalysed by sugar PTS system EIIA component: bsdtb5_26290.
Salicin 6-phosphate => beta-D-Glucose 6-phosphate. Salicin 6-phosphate + H2O <=> Salicyl alcohol + beta-D-Glucose 6-phosphate (R05134, EC 3.2.1.86). Catalysed by 6-phospho-beta-glucosidase: bsdtb5_04320, bgla (bsdtb5_30020), bglA (bsdtb5_37610).
Arbutin => Arbutin 6-phosphate. Protein N(pi)-phospho-L-histidine + Arbutin <=> Protein histidine + Arbutin 6-phosphate (R05132, EC 2.7.1.-). Catalysed by sugar PTS system EIIA component: bsdtb5_26290.
Arbutin 6-phosphate => beta-D-Glucose 6-phosphate. Arbutin 6-phosphate + H2O <=> Hydroquinone + beta-D-Glucose 6-phosphate (R05133, EC 3.2.1.86). Catalysed by 6-phospho-beta-glucosidase: bsdtb5_04320, bgla, bglA.

Compounds on the reference map, across all species
Pyruvate; Acetyl-CoA; D-Glucose; Acetate; Oxaloacetate; Thiamin diphosphate; Phosphoenolpyruvate; Acetaldehyde; D-Fructose 6-phosphate; D-Glucose 1-phosphate; Glycerone phosphate; D-Glyceraldehyde 3-phosphate; (S)-Lactate; 3-Phospho-D-glycerate; beta-D-Glucose; 3-Phospho-D-glyceroyl phosphate; alpha-D-Glucose; D-Fructose 1,6-bisphosphate; Ethanol; 2-Phospho-D-glycerate; alpha-D-Glucose 6-phosphate; 2,3-Bisphospho-D-glycerate; beta-D-Glucose 6-phosphate; Salicin; 2-(alpha-Hydroxyethyl)thiamine diphosphate; Arbutin; Arbutin 6-phosphate; Salicin 6-phosphate; Enzyme N6-(lipoyl)lysine; Enzyme N6-(dihydrolipoyl)lysine; [Dihydrolipoyllysine-residue acetyltransferase] S-acetyldihydrolipoyllysine

Modules complete in this genome
Glycolysis, core module involving three-carbon compounds (M00002)
Gluconeogenesis, oxaloacetate => fructose-6P (M00003)
Glycolysis (Embden-Meyerhof pathway), glucose => pyruvate (M00001)
Pyruvate oxidation, pyruvate => acetyl-CoA (M00307)

Related pathways
Citrate cycle (TCA cycle); Pentose phosphate pathway; Starch and sucrose metabolism; Pyruvate metabolism; Propanoate metabolism
